Pathway: Porphyrin metabolism - Dietzia sp. JS16-p6b
KEGG pathway diz00860
Organism: Dietzia sp. JS16-p6b (Prokaryotes > Bacteria > Actinomycetota > Dietzia)
Projected from a reference pathway through KEGG orthologs, so not all of it need apply to this organism.
Class: Metabolism > Metabolism of cofactors and vitamins

[Siroheme biosynthesis, glutamyl-tRNA => siroheme (module M00846, complete in this genome)]
1) L-Glutamyl-tRNA(Glu) => (S)-4-Amino-5-oxopentanoate. L-Glutamyl-tRNA(Glu) + NADPH + H+ <=> (S)-4-Amino-5-oxopentanoate + tRNA(Glu) + NADP+ (R04109, EC 1.2.1.70). Catalysed by glutamyl-tRNA reductase: CT688_13625.
2) (S)-4-Amino-5-oxopentanoate => 5-Aminolevulinate. 5-Aminolevulinate <=> (S)-4-Amino-5-oxopentanoate (R02272, EC 5.4.3.8). Catalysed by glutamate-1-semialdehyde 2,1-aminomutase: hemL (CT688_13585).
3) 5-Aminolevulinate => Porphobilinogen. 2 5-Aminolevulinate <=> Porphobilinogen + 2 H2O (R00036, EC 4.2.1.24). Catalysed by porphobilinogen synthase: CT688_13610.
4) Porphobilinogen => Hydroxymethylbilane. 4 Porphobilinogen + H2O <=> Hydroxymethylbilane + 4 Ammonia (R00084, EC 2.5.1.61). Catalysed by hydroxymethylbilane synthase: CT688_13620.
5) Hydroxymethylbilane => Uroporphyrinogen III. Hydroxymethylbilane <=> Uroporphyrinogen III + H2O (R03165, EC 4.2.1.75). Catalysed by uroporphyrinogen-III synthase: CT688_03910; uroporphyrinogen III methyltransferase / synthase: CT688_13615.
6) Uroporphyrinogen III => Precorrin 2. 2 S-Adenosyl-L-methionine + Uroporphyrinogen III <=> 2 S-Adenosyl-L-homocysteine + Precorrin 2 (R03194, EC 2.1.1.107). Catalysed by uroporphyrin-III C-methyltransferase / precorrin-2 dehydrogenase / sirohydrochlorin ferrochelatase: cobA (CT688_09000), CT688_00600; uroporphyrinogen III methyltransferase / synthase: CT688_13615.
7) Precorrin 2 => Sirohydrochlorin. Precorrin 2 + NAD+ <=> Sirohydrochlorin + NADH + H+ (R03947, EC 1.3.1.76). Catalysed by uroporphyrin-III C-methyltransferase / precorrin-2 dehydrogenase / sirohydrochlorin ferrochelatase: cobA, CT688_00600.
8) Sirohydrochlorin => Siroheme. Siroheme + 2 H+ <=> Fe2+ + Sirohydrochlorin (R02864, EC 4.99.1.4). Catalysed by uroporphyrin-III C-methyltransferase / precorrin-2 dehydrogenase / sirohydrochlorin ferrochelatase: cobA, CT688_00600.

[Cobalamin biosynthesis, aerobic, uroporphyrinogen III => precorrin 2 => cobyrinate a,c-diamide (module M00925, partly present)]
1) Uroporphyrinogen III => Precorrin 2. Reaction R03194 (cobA, CT688_00600, CT688_13615), as in step 6 of module M00846.
2) Precorrin 2 => Precorrin 3A. S-Adenosyl-L-methionine + Precorrin 2 <=> S-Adenosyl-L-homocysteine + Precorrin 3A + H+ (R03948, EC 2.1.1.130). Catalysed by precorrin-2 C20-methyltransferase / precorrin-3B C17-methyltransferase: CT688_01005.
3) Precorrin 3A => Precorrin 3B. Precorrin 3A + Oxygen + NADH + H+ <=> Precorrin 3B + NAD+ + H2O (R05217, EC 1.14.13.83). Catalysed by precorrin-3B synthase: CT688_07820, CT688_01015.
4) Precorrin 3B => Precorrin 4. S-Adenosyl-L-methionine + Precorrin 3B <=> S-Adenosyl-L-homocysteine + Precorrin 4 (R05180, EC 2.1.1.131). Catalysed by precorrin-2 C20-methyltransferase / precorrin-3B C17-methyltransferase: CT688_01005.
5) Precorrin 4 => Precorrin 5. S-Adenosyl-L-methionine + Precorrin 4 <=> S-Adenosyl-L-homocysteine + Precorrin 5 (R05181, EC 2.1.1.133). Catalysed by precorrin-4/cobalt-precorrin-4 C11-methyltransferase: CT688_00800.
6) Precorrin 5 => Precorrin 6X. Precorrin 6X + Acetate + S-Adenosyl-L-homocysteine <=> Precorrin 5 + S-Adenosyl-L-methionine + H2O (R05219, EC 2.1.1.152). Catalysed by precorrin-6A synthase: CT688_01025.
7) Precorrin 6X => Precorrin 6Y. Precorrin 6Y + NADP+ <=> Precorrin 6X + NADPH + H+ (R05150, EC 1.3.1.54). Catalysed by precorrin-6A/cobalt-precorrin-6A reductase: CT688_00745.
8) Precorrin 6Y => Precorrin 8X. 2 S-Adenosyl-L-methionine + Precorrin 6Y <=> 2 S-Adenosyl-L-homocysteine + Precorrin 8X + CO2 (R05149, EC 2.1.1.132). Catalysed by precorrin-6B C5,15-methyltransferase / cobalt-precorrin-6B C5,C15-methyltransferase: CT688_00795.
9) Precorrin 8X <=> Hydrogenobyrinate (R05177, EC 5.4.99.61). Catalysed by precorrin-8X/cobalt-precorrin-8 methylmutase: CT688_01010.
10) Hydrogenobyrinate => Hydrogenobyrinate a,c diamide. Hydrogenobyrinate + 2 L-Glutamine + 2 ATP + 2 H2O <=> Hydrogenobyrinate a,c diamide + 2 Orthophosphate + 2 L-Glutamate + 2 ADP (R05224, EC 6.3.5.9). Catalysed by cobyrinic acid a,c-diamide synthase: CT688_00780.
11) Hydrogenobyrinate a,c diamide => Cob(II)yrinate a,c diamide. Hydrogenobyrinate a,c diamide + Cobalt ion + ATP + H2O <=> Cob(II)yrinate a,c diamide + Orthophosphate + ADP + H+ (R05227, EC 6.6.1.2). Catalysed by cobaltochelatase CobN: CT688_01020.

[Heme biosynthesis, plants and bacteria, glutamate => heme (module M00121, partly present)]
1) L-Glutamate => L-Glutamyl-tRNA(Glu). tRNA(Glu) + L-Glutamate + ATP <=> L-Glutamyl-tRNA(Glu) + Diphosphate + AMP (R05578, EC 6.1.1.17). Catalysed by glutamyl-tRNA synthetase: CT688_09380, CT688_01735.
2) L-Glutamyl-tRNA(Glu) => (S)-4-Amino-5-oxopentanoate. Reaction R04109 (CT688_13625), as in step 1 of module M00846.
3) (S)-4-Amino-5-oxopentanoate => 5-Aminolevulinate. Reaction R02272 (hemL), as in step 2 of module M00846.
4) 5-Aminolevulinate => Porphobilinogen. Reaction R00036 (CT688_13610), as in step 3 of module M00846.
5) Porphobilinogen => Hydroxymethylbilane. Reaction R00084 (CT688_13620), as in step 4 of module M00846.
6) Hydroxymethylbilane => Uroporphyrinogen III. Reaction R03165 (CT688_03910, CT688_13615), as in step 5 of module M00846.
7) Uroporphyrinogen III => Coproporphyrinogen III. Uroporphyrinogen III <=> Coproporphyrinogen III + 4 CO2 (R03197, EC 4.1.1.37). Catalysed by uroporphyrinogen decarboxylase: CT688_08705.
8) Coproporphyrinogen III => Protoporphyrinogen IX. Reaction R03220 or R06895. No gene is listed for this step.
9) Protoporphyrinogen IX => Protoporphyrin. Protoporphyrinogen IX + 3 Oxygen <=> Protoporphyrin + 3 Hydrogen peroxide (R03222, EC 1.3.3.4). Catalysed by protoporphyrinogen/coproporphyrinogen III oxidase: CT688_08700.
10) Protoporphyrin => Heme. Reaction R00310. No gene is listed for this step.

[Heme biosynthesis, bacteria, glutamyl-tRNA => coproporphyrin III => heme (module M00926, partly present)]
1) L-Glutamyl-tRNA(Glu) => (S)-4-Amino-5-oxopentanoate. Reaction R04109 (CT688_13625), as in step 1 of module M00846.
2) (S)-4-Amino-5-oxopentanoate => 5-Aminolevulinate. Reaction R02272 (hemL), as in step 2 of module M00846.
3) 5-Aminolevulinate => Porphobilinogen. Reaction R00036 (CT688_13610), as in step 3 of module M00846.
4) Porphobilinogen => Hydroxymethylbilane. Reaction R00084 (CT688_13620), as in step 4 of module M00846.
5) Hydroxymethylbilane => Uroporphyrinogen III. Reaction R03165 (CT688_03910, CT688_13615), as in step 5 of module M00846.
6) Uroporphyrinogen III => Coproporphyrinogen III. Reaction R03197 (CT688_08705), as in step 7 of module M00121.
7) Coproporphyrinogen III => Coproporphyrin III. Coproporphyrinogen III + 3 Oxygen <=> Coproporphyrin III + 3 Hydrogen peroxide (R04178, EC 1.3.3.15). Catalysed by protoporphyrinogen/coproporphyrinogen III oxidase: CT688_08700.
8) Coproporphyrin III => Fe-coproporphyrin III. Reaction R11329. No gene is listed for this step.
9) Fe-coproporphyrin III => Heme. Fe-coproporphyrin III + 2 Hydrogen peroxide <=> Heme + 2 CO2 + 4 H2O (R11522, EC 1.3.98.5). Catalysed by hydrogen peroxide-dependent heme synthase: CT688_08695.

[Cobalamin biosynthesis, cobyrinate a,c-diamide => cobalamin (module M00122, partly present)]
1) Cob(II)yrinate a,c diamide => Adenosyl cobyrinate a,c diamide. 2 ATP + 2 Cob(II)yrinate a,c diamide + [Reduced NADPH---hemoprotein reductase] <=> 2 Triphosphate + 2 Adenosyl cobyrinate a,c diamide + [Oxidized NADPH---hemoprotein reductase] (R12184, EC 2.5.1.17). Catalysed by cob(I)alamin adenosyltransferase: CT688_03805; cob(I)alamin adenosyltransferase: cobO (CT688_00785).
2) Adenosyl cobyrinate a,c diamide => Adenosyl cobyrinate hexaamide. Adenosyl cobyrinate a,c diamide + 4 L-Glutamine + 4 ATP + 4 H2O <=> Adenosyl cobyrinate hexaamide + 4 L-Glutamate + 4 Orthophosphate + 4 ADP (R05225, EC 6.3.5.10). Catalysed by adenosylcobyric acid synthase: CT688_00740.
3) Adenosyl cobyrinate hexaamide => Adenosyl cobinamide. ATP + Adenosyl cobyrinate hexaamide + (R)-1-Aminopropan-2-ol <=> ADP + Orthophosphate + Adenosyl cobinamide (R07302, EC 6.3.1.10). Catalysed by adenosylcobinamide-phosphate synthase: CT688_06045.
4) Adenosyl cobinamide => Adenosyl cobinamide phosphate. Reaction R05221 or R06558. No gene is listed for this step.
  Alternative to steps 3-4: Adenosyl cobyrinate hexaamide => Adenosyl cobinamide phosphate. Adenosyl cobyrinate hexaamide + D-1-Aminopropan-2-ol O-phosphate + ATP <=> Adenosyl cobinamide phosphate + ADP + Orthophosphate (R06529, EC 6.3.1.10). Catalysed by adenosylcobinamide-phosphate synthase: CT688_06045.
5) Adenosyl cobinamide phosphate => Adenosine-GDP-cobinamide. Reaction R05222. No gene is listed for this step.
6) New starting compound: Dimethylbenzimidazole => N1-(5-Phospho-alpha-D-ribosyl)-5,6-dimethylbenzimidazole. Nicotinate D-ribonucleotide + Dimethylbenzimidazole <=> Nicotinate + N1-(5-Phospho-alpha-D-ribosyl)-5,6-dimethylbenzimidazole + H+ (R04148, EC 2.4.2.21). Catalysed by nicotinate-nucleotide--dimethylbenzimidazole phosphoribosyltransferase: cobT (CT688_06240).
7) N1-(5-Phospho-alpha-D-ribosyl)-5,6-dimethylbenzimidazole => alpha-Ribazole. N1-(5-Phospho-alpha-D-ribosyl)-5,6-dimethylbenzimidazole + H2O <=> alpha-Ribazole + Orthophosphate (R04594, EC 3.1.3.73). Catalysed by ribonuclease H / adenosylcobalamin/alpha-ribazole phosphatase: CT688_06080.
8) Adenosine-GDP-cobinamide + alpha-Ribazole => Cobamide coenzyme. Cobamide coenzyme + GMP <=> Adenosine-GDP-cobinamide + alpha-Ribazole (R05223, EC 2.7.8.26). Catalysed by adenosylcobinamide-GDP ribazoletransferase: CT688_06235.

[Further reactions]
  Sirohydrochlorin => Cobalt-sirohydrochlorin. Sirohydrochlorin + Cobalt ion <=> Cobalt-sirohydrochlorin + 2 H+ (R05807, EC 4.99.1.3). Catalysed by sirohydrochlorin cobaltochelatase: CT688_12735.
  Cobalt-sirohydrochlorin => Cobalt-factor III. Cobalt-sirohydrochlorin + S-Adenosyl-L-methionine <=> Cobalt-factor III + S-Adenosyl-L-homocysteine (R05808, EC 2.1.1.151). Catalysed by precorrin-2 C20-methyltransferase / precorrin-3B C17-methyltransferase: CT688_01005.
  Cobalt-precorrin 4 => Cobalt-precorrin 5A. Cobalt-precorrin 4 + S-Adenosyl-L-methionine <=> Cobalt-precorrin 5A + S-Adenosyl-L-homocysteine (R05810, EC 2.1.1.271). Catalysed by precorrin-4/cobalt-precorrin-4 C11-methyltransferase: CT688_00800.
  Cobalt-precorrin 6 => Cobalt-dihydro-precorrin 6. Cobalt-precorrin 6 + NADH + H+ <=> Cobalt-dihydro-precorrin 6 + NAD+ (R05812, EC 1.3.1.106). Catalysed by precorrin-6A/cobalt-precorrin-6A reductase: CT688_00745.
  Cobalt-dihydro-precorrin 6 => Cobalt-precorrin 7. Cobalt-dihydro-precorrin 6 + S-Adenosyl-L-methionine <=> Cobalt-precorrin 7 + S-Adenosyl-L-homocysteine + CO2 (R07774, EC 2.1.1.196). Catalysed by precorrin-6B C5,15-methyltransferase / cobalt-precorrin-6B C5,C15-methyltransferase: CT688_00795.
  Cobalt-precorrin 7 => Cobalt-precorrin 8. Cobalt-precorrin 7 + S-Adenosyl-L-methionine <=> Cobalt-precorrin 8 + S-Adenosyl-L-homocysteine (R07775, EC 2.1.1.289). Catalysed by precorrin-6B C5,15-methyltransferase / cobalt-precorrin-6B C5,C15-methyltransferase: CT688_00795.
  Cobalt-precorrin 8 <=> Cobyrinate (R05814, EC 5.4.99.60). Catalysed by precorrin-8X/cobalt-precorrin-8 methylmutase: CT688_01010.
  Cobyrinate => Cob(II)yrinate a,c diamide. Cobyrinate + 2 L-Glutamine + 2 ATP + 2 H2O <=> Cob(II)yrinate a,c diamide + 2 L-Glutamate + 2 ADP + 2 Orthophosphate (R05815, EC 6.3.5.11). Catalysed by cobyrinic acid a,c-diamide synthase: CT688_00780.
  Cob(I)yrinate a,c diamide => Adenosyl cobyrinate a,c diamide. Cob(I)yrinate a,c diamide + ATP <=> Adenosyl cobyrinate a,c diamide + Triphosphate (R05220, EC 2.5.1.17). Catalysed by cob(I)alamin adenosyltransferase: CT688_03805; cob(I)alamin adenosyltransferase: cobO.
  Uroporphyrinogen I => Coproporphyrinogen I. Uroporphyrinogen I <=> Coproporphyrinogen I + 4 CO2 (R04972, EC 4.1.1.37). Catalysed by uroporphyrinogen decarboxylase: CT688_08705.
  Protoporphyrin => Magnesium protoporphyrin. ATP + Protoporphyrin + Magnesium cation + H2O <=> ADP + Orthophosphate + Magnesium protoporphyrin + 2 H+ (R03877, EC 6.6.1.1). Catalysed by magnesium chelatase subunit D: CT688_00790; magnesium chelatase subunit I: CT688_12105.
  Fe2+ => Fe3+. Oxygen + 4 Fe2+ + 4 H+ <=> 4 Fe3+ + 2 H2O (R00078, EC 1.16.3.1). Catalysed by bacterioferritin B: CT688_13770; multicopper oxidase: CT688_08620.
  Biliverdin => Bilirubin. Bilirubin + Oxidised coenzyme F420-(gamma-Glu)n <=> Biliverdin + Reduced coenzyme F420-(gamma-Glu)n (R12481, EC 1.3.98.-). Catalysed by F420H(2)-dependent biliverdin reductase: CT688_07835.
  Heme => Heme O. Heme + H2O + trans,trans-Farnesyl diphosphate <=> Heme O + Diphosphate (R07411, EC 2.5.1.141). Catalysed by heme o synthase: CT688_08245.
  Heme => Biliverdin + Fe2+. Heme + 6 Reduced ferredoxin + 3 Oxygen + 6 H+ <=> Biliverdin + Fe2+ + CO + 6 Oxidized ferredoxin + 3 H2O (R11579, EC 1.14.15.20). Catalysed by heme oxygenase (biliverdin-producing, ferredoxin): CT688_03880.
  Cob(I)alamin => Cobamide coenzyme. ATP + Cob(I)alamin <=> Triphosphate + Cobamide coenzyme (R01492, EC 2.5.1.17). Catalysed by cob(I)alamin adenosyltransferase: CT688_03805; cob(I)alamin adenosyltransferase: cobO.
  Cobinamide => Adenosyl cobinamide. ATP + Cobinamide <=> Triphosphate + Adenosyl cobinamide (R07268, EC 2.5.1.17). Catalysed by cob(I)alamin adenosyltransferase: CT688_03805; cob(I)alamin adenosyltransferase: cobO.

[Modules complete in this genome]
  Siroheme biosynthesis, glutamyl-tRNA => siroheme (M00846)
